IMP biosynthesis via salvage pathway in Buphagus erythrorhynchus

Class: Purine metabolism. Proteins placed by automatic annotation (unreviewed entries).

Sub-pathway: IMP from hypoxanthine
Step 1 of 1: hypoxanthine phosphoribosyltransferase (EC 2.4.2.8). Genes: Hprt1 (BUPERY_R03684, A0A7L3HGJ8)
  IMP + diphosphate = hypoxanthine + 5-phospho-alpha-D-ribose 1-diphosphate [RHEA:17973]
  GMP + diphosphate = guanine + 5-phospho-alpha-D-ribose 1-diphosphate [RHEA:25424]

Not placed at a step:
Other members. Genes: Ampd3 (BUPERY_R10461, A0A7L3H137), Ampd2_0 (BUPERY_R00440, A0A7L3HT14)
